A KEGG organism pathway
Organism: Vigna radiata (mung bean) (Eukaryotes > Plants > Eudicots > Pea family)
Derived from the reference map by orthology, which does not show that the pathway is active here.

Reaction sequence 1 (genes listed for only part of it):
1) (9Z,12Z,15Z)-Octadecatrienoic acid => 13(S)-HPOT. (9Z,12Z,15Z)-Octadecatrienoic acid + Oxygen <=> 13(S)-HPOT (R07869, EC 1.13.11.12). Catalysed by lipoxygenase: 106756179, 106760016, 106766401, 106768893, 106773843, 106774108, 106774705, 106776123.
2) 13(S)-HPOT => (9Z,15Z)-(13S)-12,13-Epoxyoctadeca-9,11,15-trienoic acid. 13(S)-HPOT <=> (9Z,15Z)-(13S)-12,13-Epoxyoctadeca-9,11,15-trienoic acid + H2O (R07863, EC 4.2.1.92). Catalysed by hydroperoxide dehydratase: 106756545, 106760472, 106762110, 106762935, 106778055.
3) (9Z,15Z)-(13S)-12,13-Epoxyoctadeca-9,11,15-trienoic acid <=> (9S,13S,15Z)-12-Oxophyto-10,15-dienoate (R03402, EC 5.3.99.6). Catalysed by allene oxide cyclase: 106758100, 106774129, 106777743.
4) (9S,13S,15Z)-12-Oxophyto-10,15-dienoate => (9S,13S,15Z)-12-Oxo-10,11-dihydrophyto-15-enoate. (9S,13S,15Z)-12-Oxo-10,11-dihydrophyto-15-enoate + NADP+ <=> (9S,13S,15Z)-12-Oxophyto-10,15-dienoate + NADPH + H+ (R03401, EC 1.3.1.42). Catalysed by 12-oxophytodienoic acid reductase: 106760886, 106764643, 106766957, 106769071, 106771274, 106777102, 106777103, 106777106, 106777529.
5) (9S,13S,15Z)-12-Oxo-10,11-dihydrophyto-15-enoate => OPC8-CoA. ATP + (9S,13S,15Z)-12-Oxo-10,11-dihydrophyto-15-enoate + CoA <=> AMP + Diphosphate + OPC8-CoA (R07887, EC 6.2.1.-). Catalysed by OPC-8:0 CoA ligase 1: 106764766, 106771195.
6) OPC8-CoA => trans-2-Enoyl-OPC8-CoA. OPC8-CoA + FAD <=> trans-2-Enoyl-OPC8-CoA + FADH2 (R07888, EC 1.3.3.6). Catalysed by acyl-CoA oxidase: 106755129, 106768333, 106768402, 106774338, 106777896, 106778508, 106780644.
7) trans-2-Enoyl-OPC8-CoA => 3-Oxo-OPC8-CoA. 3-Hydroxy-OPC8-CoA <=> trans-2-Enoyl-OPC8-CoA + H2O (R07889, EC 4.2.1.17). Catalysed by enoyl-CoA hydratase/3-hydroxyacyl-CoA dehydrogenase: 106766980, 106768824, 106773786. Alternatively: 3-Hydroxy-OPC8-CoA + NAD+ <=> 3-Oxo-OPC8-CoA + NADH + H+ (R07890, EC 1.1.1.211, 1.1.1.35). Catalysed by enoyl-CoA hydratase/3-hydroxyacyl-CoA dehydrogenase: 106766980, 106768824, 106773786.
8) 3-Oxo-OPC8-CoA => OPC6-CoA. OPC6-CoA + Acetyl-CoA <=> CoA + 3-Oxo-OPC8-CoA (R07891, EC 2.3.1.16). Catalysed by acetyl-CoA acyltransferase 1: 106772635.
9) OPC6-CoA => trans-2-Enoyl-OPC6-CoA. OPC6-CoA + FAD <=> trans-2-Enoyl-OPC6-CoA + FADH2 (R07892, EC 1.3.3.6). Catalysed by acyl-CoA oxidase: 106755129, 106768333, 106768402, 106774338, 106777896, 106778508, 106780644.
10) trans-2-Enoyl-OPC6-CoA => 3-Oxo-OPC6-CoA. 3-Hydroxy-OPC6-CoA <=> trans-2-Enoyl-OPC6-CoA + H2O (R07893, EC 4.2.1.17). Catalysed by enoyl-CoA hydratase/3-hydroxyacyl-CoA dehydrogenase: 106766980, 106768824, 106773786. Alternatively: 3-Hydroxy-OPC6-CoA + NAD+ <=> 3-Oxo-OPC6-CoA + NADH + H+ (R07894, EC 1.1.1.211, 1.1.1.35). Catalysed by enoyl-CoA hydratase/3-hydroxyacyl-CoA dehydrogenase: 106766980, 106768824, 106773786.
11) 3-Oxo-OPC6-CoA => OPC4-CoA. OPC4-CoA + Acetyl-CoA <=> CoA + 3-Oxo-OPC6-CoA (R07895, EC 2.3.1.16). Catalysed by acetyl-CoA acyltransferase 1: 106772635.
12) OPC4-CoA => trans-2-Enoyl-OPC4-CoA. OPC4-CoA + FAD <=> trans-2-Enoyl-OPC4-CoA + FADH2 (R07896, EC 1.3.3.6). Catalysed by acyl-CoA oxidase: 106755129, 106768333, 106768402, 106774338, 106777896, 106778508, 106780644.
13) trans-2-Enoyl-OPC4-CoA => 3-Oxo-OPC4-CoA. 3-Hydroxy-OPC4-CoA <=> trans-2-Enoyl-OPC4-CoA + H2O (R07897, EC 4.2.1.17). Catalysed by enoyl-CoA hydratase/3-hydroxyacyl-CoA dehydrogenase: 106766980, 106768824, 106773786. Alternatively: 3-Hydroxy-OPC4-CoA + NAD+ <=> 3-Oxo-OPC4-CoA + NADH + H+ (R07898, EC 1.1.1.211, 1.1.1.35). Catalysed by enoyl-CoA hydratase/3-hydroxyacyl-CoA dehydrogenase: 106766980, 106768824, 106773786.
14) 3-Oxo-OPC4-CoA => (+)-7-Isojasmonic acid CoA. (+)-7-Isojasmonic acid CoA + Acetyl-CoA <=> CoA + 3-Oxo-OPC4-CoA (R07899, EC 2.3.1.16). Catalysed by acetyl-CoA acyltransferase 1: 106772635.
15) (+)-7-Isojasmonic acid CoA => (+)-7-Isojasmonic acid. Reaction R07902. No gene is listed for this step.

Further reactions:
(9Z,12Z,15Z)-Octadecatrienoic acid => 9(S)-HPOT. (9Z,12Z,15Z)-Octadecatrienoic acid + Oxygen <=> 9(S)-HPOT (R07864, EC 1.13.11.12). Catalysed by lipoxygenase: 106756179, 106760016, 106766401, 106768893, 106773843, 106774108, 106774705, 106776123.
9(S)-HPOT => 9,10-EOT. 9(S)-HPOT <=> 9,10-EOT + H2O (R07865, EC 4.2.1.92). Catalysed by hydroperoxide dehydratase: 106756545, 106760472, 106762110, 106762935, 106778055.
9(S)-HPOT => 3,6-Nonadienal + 9-Oxononanoic acid. 9(S)-HPOT <=> 9-Oxononanoic acid + 3,6-Nonadienal (R07868). Catalysed by hydroperoxide lyase: 106753095.
(9Z,12Z,15Z)-Octadecatrienoic acid => 2(R)-HPOT. (9Z,12Z,15Z)-Octadecatrienoic acid + Oxygen <=> 2(R)-HPOT (R12775, EC 1.13.11.92). Catalysed by fatty acid alpha-dioxygenase: 106770738, 106770747, 106775070.
13(S)-HPOT => 3-Hexenal + 12-Oxo-9(Z)-dodecenoic acid. 13(S)-HPOT <=> 12-Oxo-9(Z)-dodecenoic acid + 3-Hexenal (R07870). Catalysed by hydroperoxide lyase: 106753095.
3-Hexenal => 3-Hexenol. 3-Hexenal + NADH + H+ <=> 3-Hexenol + NAD+ (R10783, EC 1.1.1.1). Catalysed by alcohol dehydrogenase class-P: 106758458, 106764892, 106765124, 106770750, 106773627, 106778879, 106780687.
9-Hydroxy-12-oxo-10(E),15(Z)-octadecadienoic acid => 9-Hydroxy-12-oxo-15(Z)-octadecenoic acid. 9-Hydroxy-12-oxo-10(E),15(Z)-octadecadienoic acid + NADPH + H+ <=> 9-Hydroxy-12-oxo-15(Z)-octadecenoic acid + NADP+ (R12141, EC 1.3.1.-). Catalysed by chloroplastic oxoene reductase: 106755077, 106758087, 106777596.
(-)-Jasmonic acid => Methyl jasmonate. S-Adenosyl-L-methionine + (-)-Jasmonic acid <=> S-Adenosyl-L-homocysteine + Methyl jasmonate (R05759, EC 2.1.1.141). Catalysed by jasmonate O-methyltransferase: 106763786, 106764172, 106764224.
Phosphatidylcholine => (9Z,12Z,15Z)-Octadecatrienoic acid. Phosphatidylcholine + H2O <=> 1-Acyl-sn-glycero-3-phosphocholine + (9Z,12Z,15Z)-Octadecatrienoic acid (R07859, EC 3.1.1.4). Catalysed by secretory phospholipase A2: 106764316; TAG lipase / steryl ester hydrolase / phospholipase A2 / LPA acyltransferase: 106752571, 106772743.
Phosphatidylcholine => (9Z,12Z,15Z)-Octadecatrienoic acid. Phosphatidylcholine + H2O <=> 2-Acyl-sn-glycero-3-phosphocholine + (9Z,12Z,15Z)-Octadecatrienoic acid (R07860, EC 3.1.1.32). Catalysed by phospholipase A1: 106758441, 106758442, 106758443, 106773251; phospholipase A1: 106768502, 106779582.

The pathway described above: alpha-Linolenic acid metabolism - Vigna radiata (mung bean)
KEGG pathway vra00592
Class: Metabolism > Lipid metabolism

Modules complete in this genome:
Jasmonic acid biosynthesis (M00113)
